Organism: Callithrix jacchus

Receptors in cell-cell communication lists:
- FSHR: listed by ConnectomeDB2025; inferred from the human pair; PMID 10395410

Ligand: FSHB